Organism: Dianthus caryophyllus
Source: PlantRegMap
Method: promoter scan with the factor's binding motif, no further support

Genes with the motif in their promoter (1805):
Dca10072, Dca10081, Dca10088, Dca10154, Dca10234, Dca10254, Dca10296, Dca10311, Dca10330, Dca10375, Dca10394, Dca10401, Dca10465, Dca10467, Dca10481, Dca10490, Dca10574, Dca10594, Dca10645, Dca10699, Dca10810, Dca10812, Dca10867, Dca10878, Dca1089,
Dca1090, Dca10919, Dca10939, Dca10981, Dca11015, Dca11023, Dca11053, Dca11156, Dca11195, Dca11294, Dca11295, Dca11310, Dca11351, Dca11356, Dca114, Dca11530, Dca11557, Dca11612, Dca11617, Dca11621, Dca11644, Dca11739, Dca11758, Dca11763, Dca11797,
Dca11940, Dca1197, Dca1198, Dca120, Dca12049, Dca1205, Dca12052, Dca12065, Dca12074, Dca12092, Dca12104, Dca1214, Dca12157, Dca12199, Dca12217, Dca12251, Dca12368, Dca12423, Dca12424, Dca12436, Dca12442, Dca12444, Dca12488, Dca12517, Dca12539,
Dca12593, Dca126, Dca12601, Dca12607, Dca12608, Dca12621, Dca12684, Dca12705, Dca12726, Dca12746, Dca1278, Dca12781, Dca12811, Dca12821, Dca12824, Dca12853, Dca12872, Dca12883, Dca12884, Dca12889, Dca12907, Dca12910, Dca12921, Dca12930, Dca13023,
Dca1310, Dca13101, Dca1314, Dca13195, Dca13289, Dca13292, Dca13293, Dca13339, Dca13345, Dca13348, Dca13371, Dca13396, Dca13476, Dca13484, Dca13507, Dca13510, Dca13525, Dca136, Dca13613, Dca13658, Dca13716, Dca13720, Dca13739, Dca1379, Dca1382,
Dca1390, Dca1391, Dca13928, Dca13976, Dca14016, Dca14030, Dca14065, Dca14099, Dca14138, Dca14207, Dca14263, Dca14277, Dca14281, Dca14301, Dca14302, Dca14356, Dca14377, Dca14381, Dca14412, Dca14462, Dca14485, Dca14494, Dca14513, Dca14538, Dca14687,
Dca14707, Dca14759, Dca1485, Dca14865, Dca14884, Dca14931, Dca14966, Dca14988, Dca15125, Dca15126, Dca15131, Dca15132, Dca15142, Dca15211, Dca15212, Dca15213, Dca15264, Dca15266, Dca15276, Dca15291, Dca15384, Dca15422, Dca15461, Dca15487, Dca15490,
Dca15499, Dca15528, Dca15595, Dca15610, Dca15621, Dca15696, Dca15703, Dca15746, Dca15805, Dca15808, Dca15810, Dca15812, Dca15928, Dca15945, Dca15998, Dca16002, Dca16004, Dca16009, Dca16015, Dca16016, Dca16030, Dca16054, Dca16072, Dca16095, Dca16150,
Dca16210, Dca16321, Dca1633, Dca16348, Dca16349, Dca16393, Dca16436, Dca16442, Dca1652, Dca16539, Dca16602, Dca16669, Dca16724, Dca16753, Dca16769, Dca16795, Dca16802, Dca16808, Dca16829, Dca16862, Dca16864, Dca16931, Dca16936, Dca17015, Dca17190,
Dca17198, Dca17212, Dca17269, Dca17304, Dca17366, Dca17386, Dca17389, Dca17449, Dca17490, Dca17491, Dca17597, Dca1760, Dca17614, Dca17703, Dca17707, Dca17733, Dca17741, Dca17752, Dca17787, Dca17796, Dca17802, Dca17954, Dca1796, Dca18134, Dca18153,
Dca18332, Dca18359, Dca18407, Dca18418, Dca18491, Dca18543, Dca18558, Dca18582, Dca18617, Dca18723, Dca18731, Dca18758, Dca18781, Dca18783, Dca1880, Dca18842, Dca18851, Dca18894, Dca19008, Dca19011, Dca19012, Dca19044, Dca19048, Dca19083, Dca19104,
Dca19131, Dca19174, Dca19191, Dca19220, Dca19228, Dca19235, Dca19267, Dca19268, Dca193, Dca19312, Dca19313, Dca19336, Dca19382, Dca1940, Dca19573, Dca19575, Dca19577, Dca19645, Dca19657, Dca19660, Dca19745, Dca19757, Dca19776, Dca19797, Dca19809,
Dca19894, Dca19919, Dca19920, Dca19931, Dca19935, Dca19961, Dca20030, Dca20042, Dca20044, Dca20053, Dca2008, Dca20087, Dca20162, Dca20171, Dca20184, Dca20235, Dca20280, Dca20298, Dca20320, Dca20321, Dca20355, Dca20389, Dca20401, Dca20405, Dca20428,
Dca20438, Dca20475, Dca20489, Dca20499, Dca20519, Dca20542, Dca20544, Dca20557, Dca20646, Dca20652, Dca20653, Dca20660, Dca2067, Dca20714, Dca20716, Dca20738, Dca2075, Dca20750, Dca20772, Dca20799, Dca2084, Dca2086, Dca20865, Dca20885, Dca20924,
Dca2096, Dca21094, Dca21105, Dca21106, Dca21121, Dca21131, Dca21245, Dca21292, Dca2133, Dca21375, Dca21389, Dca21470, Dca21614, Dca21747, Dca21764, Dca21768, Dca21808, Dca21823, Dca21826, Dca21850, Dca21932, Dca21959, Dca21983, Dca22007, Dca22073,
Dca2211, Dca2214, Dca22197, Dca22262, Dca22274, Dca22276, Dca22325, Dca22326, Dca22335, Dca22357, Dca22488, Dca22525, Dca22540, Dca22545, Dca22546, Dca22564, Dca22603, Dca22649, Dca22679, Dca22706, Dca22748, Dca22758, Dca22789, Dca22836, Dca22901,
Dca22902, Dca23010, Dca23011, Dca23032, Dca2304, Dca23041, Dca23042, Dca23046, Dca23101, Dca23105, Dca23108, Dca23162, Dca2319, Dca23204, Dca23227, Dca23270, Dca23275, Dca23284, Dca23322, Dca23337, Dca23366, Dca23378, Dca23394, Dca23401, Dca23430,
Dca23444, Dca23451, Dca23484, Dca23515, Dca23563, Dca23590, Dca2363, Dca23669, Dca23728, Dca23756, Dca23764, Dca23770, Dca23839, Dca23855, Dca23895, Dca23926, Dca23967, Dca24015, Dca24032, Dca24057, Dca24063, Dca24081, Dca24097, Dca24171, Dca24208,
Dca24211, Dca24292, Dca2433, Dca24372, Dca24399, Dca24401, Dca24425, Dca24443, Dca24456, Dca24504, Dca24515, Dca2458, Dca24651, Dca24728, Dca24734, Dca24760, Dca24790, Dca24823, Dca24834, Dca24849, Dca24883, Dca249, Dca24934, Dca25023, Dca25028,
Dca25080, Dca25089, Dca25090, Dca25091, Dca25095, Dca25150, Dca25155, Dca25185, Dca25270, Dca2539, Dca25395, Dca25398, Dca25401, Dca25488, Dca25515, Dca25542, Dca25596, Dca25678, Dca25679, Dca25687, Dca25798, Dca25804, Dca25810, Dca25942, Dca25983,
Dca25984, Dca26004, Dca26005, Dca2602, Dca26032, Dca26057, Dca26112, Dca26137, Dca26145, Dca2615, Dca26165, Dca26168, Dca26169, Dca26170, Dca26230, Dca26231, Dca26263, Dca26306, Dca26361, Dca26388, Dca26418, Dca26424, Dca26531, Dca26552, Dca266,
Dca26654, Dca26663, Dca26739, Dca2676, Dca26764, Dca26901, Dca26922, Dca26926, Dca27010, Dca27014, Dca27109, Dca27110, Dca27163, Dca27165, Dca27188, Dca2727, Dca27327, Dca27343, Dca27376, Dca27470, Dca27482, Dca27508, Dca27569, Dca27584, Dca27592,
Dca27596, Dca27608, Dca27612, Dca27654, Dca27697, Dca27762, Dca27777, Dca27798, Dca27866, Dca2790, Dca27909, Dca27954, Dca27973, Dca27980, Dca28053, Dca28084, Dca28210, Dca28212, Dca28247, Dca28277, Dca28285, Dca28379, Dca28392, Dca28507, Dca28530,
Dca28547, Dca28580, Dca28583, Dca28591, Dca28597, Dca28602, Dca28607, Dca28639, Dca28647, Dca28652, Dca28662, Dca28684, Dca28736, Dca28747, Dca28807, Dca28814, Dca28818, Dca28880, Dca28887, Dca28902, Dca28942, Dca28949, Dca29021, Dca29022, Dca29038,
Dca29039, Dca29092, Dca29097, Dca2910, Dca29100, Dca29188, Dca29191, Dca2927, Dca29289, Dca29295, Dca29364, Dca29421, Dca29438, Dca29455, Dca29456, Dca29459, Dca29598, Dca29654, Dca29740, Dca29791, Dca29878, Dca29915, Dca29925, Dca29926, Dca29943,
Dca29950, Dca29993, Dca30006, Dca30018, Dca30066, Dca30103, Dca30109, Dca30120, Dca30129, Dca30130, Dca30131, Dca30134, Dca30177, Dca30216, Dca30224, Dca30241, Dca30255, Dca30268, Dca30299, Dca30325, Dca30354, Dca30419, Dca30424, Dca30479, Dca30502,
Dca30509, Dca30531, Dca30541, Dca30597, Dca30639, Dca30659, Dca30707, Dca30713, Dca3076, Dca30801, Dca30844, Dca30868, Dca30878, Dca30913, Dca30919, Dca30923, Dca30942, Dca30960, Dca30967, Dca30972, Dca31061, Dca3107, Dca31075, Dca31105, Dca31119,
Dca31165, Dca31202, Dca3125, Dca31281, Dca31305, Dca31306, Dca3138, Dca31384, Dca31388, Dca31389, Dca31395, Dca31408, Dca31540, Dca31605, Dca31645, Dca31676, Dca31699, Dca31723, Dca31737, Dca31775, Dca31850, Dca31902, Dca32034, Dca32048, Dca32055,
Dca32162, Dca32172, Dca32173, Dca32256, Dca32363, Dca32372, Dca32376, Dca32382, Dca32436, Dca32459, Dca32527, Dca3253, Dca32562, Dca32571, Dca32591, Dca32639, Dca32674, Dca32721, Dca32738, Dca32788, Dca32831, Dca32890, Dca32892, Dca32898, Dca329,
Dca32928, Dca32938, Dca32947, Dca32956, Dca330, Dca33099, Dca33126, Dca33157, Dca3317, Dca33214, Dca3327, Dca33352, Dca3337, Dca33389, Dca33440, Dca33473, Dca33529, Dca33531, Dca3356, Dca33577, Dca3359, Dca33633, Dca33691, Dca3370, Dca33762,
Dca33811, Dca33849, Dca33870, Dca33892, Dca33913, Dca33928, Dca33932, Dca33938, Dca33939, Dca33951, Dca33952, Dca34064, Dca34065, Dca34082, Dca34137, Dca34142, Dca34191, Dca34215, Dca34235, Dca34276, Dca343, Dca34317, Dca34351, Dca34382, Dca34395,
Dca34397, Dca34495, Dca3458, Dca34626, Dca34627, Dca3464, Dca34672, Dca34684, Dca347, Dca34710, Dca34725, Dca34729, Dca34742, Dca34761, Dca3478, Dca34801, Dca34948, Dca35004, Dca35028, Dca35070, Dca35071, Dca35074, Dca35083, Dca35096, Dca35104,
Dca35109, Dca35145, Dca35163, Dca35199, Dca35201, Dca35235, Dca35240, Dca35249, Dca35260, Dca35284, Dca35293, Dca35313, Dca35341, Dca3542, Dca35436, Dca35439, Dca35481, Dca35497, Dca35498, Dca35509, Dca35517, Dca35547, Dca35640, Dca35669, Dca35688,
Dca35712, Dca35713, Dca35846, Dca359, Dca35901, Dca35902, Dca35918, Dca35921, Dca35933, Dca35989, Dca3603, Dca3604, Dca36067, Dca3607, Dca36081, Dca36110, Dca36170, Dca36177, Dca36179, Dca36185, Dca36199, Dca362, Dca36232, Dca36234, Dca36238,
Dca36249, Dca36256, Dca36272, Dca36289, Dca36397, Dca36491, Dca36522, Dca36526, Dca36612, Dca36622, Dca36634, Dca36642, Dca36731, Dca36751, Dca36764, Dca36831, Dca36832, Dca36889, Dca36914, Dca36947, Dca36952, Dca36969, Dca37011, Dca37038, Dca37042,
Dca37086, Dca37184, Dca3721, Dca37220, Dca37245, Dca37255, Dca37271, Dca37277, Dca37462, Dca37530, Dca37540, Dca37596, Dca37693, Dca37718, Dca37767, Dca37778, Dca37791, Dca37793, Dca37808, Dca37864, Dca37968, Dca37980, Dca38025, Dca38047, Dca38071,
Dca38111, Dca38122, Dca38171, Dca3821, Dca38211, Dca38249, Dca38332, Dca38398, Dca38406, Dca38582, Dca3864, Dca38644, Dca38684, Dca38716, Dca38717, Dca38718, Dca38754, Dca3877, Dca38793, Dca38802, Dca389, Dca38913, Dca38930, Dca38952, Dca38965,
Dca3899, Dca39036, Dca39045, Dca39068, Dca39076, Dca39077, Dca39116, Dca39167, Dca39176, Dca39193, Dca39217, Dca39328, Dca39336, Dca39348, Dca39408, Dca39422, Dca39473, Dca39501, Dca39537, Dca39574, Dca39607, Dca39609, Dca39626, Dca3964, Dca39650,
Dca39656, Dca39681, Dca39696, Dca39715, Dca39719, Dca39722, Dca39783, Dca39790, Dca39816, Dca39842, Dca39878, Dca39899, Dca39988, Dca39989, Dca40001, Dca40012, Dca40013, Dca40062, Dca40091, Dca40135, Dca40177, Dca40227, Dca40235, Dca40295, Dca40330,
Dca40342, Dca40398, Dca40434, Dca40438, Dca40479, Dca40483, Dca40485, Dca40518, Dca40523, Dca40574, Dca40579, Dca40600, Dca40624, Dca40630, Dca40636, Dca40658, Dca40694, Dca40700, Dca40705, Dca4071, Dca40774, Dca4078, Dca4081, Dca40810, Dca40813,
Dca40830, Dca40850, Dca40882, Dca40914, Dca40926, Dca40931, Dca40995, Dca41014, Dca41020, Dca41025, Dca41093, Dca41122, Dca41125, Dca4114, Dca41187, Dca41210, Dca41213, Dca41233, Dca41240, Dca41241, Dca41259, Dca41282, Dca41317, Dca41319, Dca41335,
Dca41403, Dca41450, Dca41506, Dca4159, Dca41617, Dca41620, Dca41702, Dca41711, Dca4172, Dca41759, Dca41830, Dca41874, Dca41895, Dca41906, Dca41907, Dca41927, Dca41955, Dca42005, Dca42022, Dca42036, Dca42065, Dca42151, Dca42163, Dca42164, Dca42211,
Dca42235, Dca42243, Dca42283, Dca42321, Dca42356, Dca42422, Dca4243, Dca42431, Dca42468, Dca42500, Dca42604, Dca42632, Dca42642, Dca42670, Dca42695, Dca42709, Dca42710, Dca42712, Dca42768, Dca42772, Dca42790, Dca42917, Dca42989, Dca42996, Dca43104,
Dca43123, Dca43143, Dca43174, Dca43191, Dca43228, Dca43273, Dca43295, Dca43300, Dca43320, Dca43346, Dca43410, Dca43439, Dca43489, Dca43516, Dca4352, Dca43538, Dca43574, Dca43602, Dca43615, Dca43756, Dca43762, Dca43792, Dca43797, Dca43808, Dca43811,
Dca43829, Dca43880, Dca43882, Dca44050, Dca44054, Dca44136, Dca44214, Dca44231, Dca44232, Dca44269, Dca44282, Dca44343, Dca44345, Dca4438, Dca44389, Dca44398, Dca44404, Dca44410, Dca44417, Dca44429, Dca44473, Dca44491, Dca44520, Dca44545, Dca44601,
Dca44609, Dca4471, Dca4472, Dca4473, Dca44759, Dca44767, Dca44797, Dca44824, Dca44911, Dca44930, Dca45003, Dca4508, Dca45145, Dca45157, Dca45191, Dca45196, Dca45201, Dca45218, Dca45223, Dca45229, Dca45235, Dca45255, Dca45285, Dca45310, Dca45311,
Dca45541, Dca45576, Dca45606, Dca45612, Dca45623, Dca45657, Dca45676, Dca45733, Dca45737, Dca45773, Dca45805, Dca45833, Dca45856, Dca45870, Dca45915, Dca45922, Dca45958, Dca45970, Dca45996, Dca46017, Dca46018, Dca46032, Dca46033, Dca46210, Dca46228,
Dca46240, Dca4628, Dca46323, Dca46338, Dca46346, Dca46378, Dca46423, Dca46445, Dca46612, Dca4662, Dca46701, Dca46719, Dca46769, Dca46771, Dca46784, Dca46813, Dca46857, Dca46860, Dca46864, Dca46933, Dca4699, Dca46999, Dca47018, Dca47084, Dca47085,
Dca47089, Dca47121, Dca47191, Dca47313, Dca47328, Dca47334, Dca4734, Dca4736, Dca47413, Dca47459, Dca47475, Dca47508, Dca47552, Dca47582, Dca47614, Dca47615, Dca47668, Dca47681, Dca47683, Dca4778, Dca47895, Dca47931, Dca47946, Dca47969, Dca48049,
Dca48093, Dca48116, Dca48141, Dca48153, Dca48154, Dca48254, Dca48271, Dca48296, Dca48319, Dca48362, Dca48366, Dca48396, Dca48426, Dca48507, Dca48520, Dca48595, Dca48621, Dca48622, Dca48651, Dca48666, Dca4868, Dca48732, Dca48788, Dca48817, Dca48820,
Dca48848, Dca48850, Dca48872, Dca48898, Dca48905, Dca4894, Dca48954, Dca48955, Dca48957, Dca48996, Dca49023, Dca49115, Dca49136, Dca4918, Dca4921, Dca49214, Dca49229, Dca49277, Dca49329, Dca49392, Dca49525, Dca49557, Dca49567, Dca49612, Dca49670,
Dca49692, Dca49808, Dca4983, Dca49865, Dca49981, Dca50059, Dca5012, Dca50135, Dca50250, Dca50290, Dca50305, Dca50327, Dca50363, Dca5040, Dca50429, Dca50459, Dca50569, Dca50572, Dca50587, Dca50594, Dca50613, Dca50617, Dca50636, Dca50638, Dca50764,
Dca50782, Dca50792, Dca50804, Dca50852, Dca50874, Dca50876, Dca50894, Dca50943, Dca51007, Dca5104, Dca5105, Dca51070, Dca51152, Dca51190, Dca51206, Dca51255, Dca51276, Dca51299, Dca51317, Dca51346, Dca51365, Dca51396, Dca51439, Dca51489, Dca51495,
Dca51556, Dca5157, Dca51606, Dca51622, Dca51623, Dca51648, Dca5166, Dca51670, Dca51858, Dca51921, Dca51984, Dca51985, Dca52010, Dca52017, Dca52034, Dca52042, Dca52051, Dca5206, Dca52079, Dca52114, Dca52209, Dca52229, Dca5226, Dca52267, Dca5228,
Dca52321, Dca52336, Dca52353, Dca52354, Dca52367, Dca52376, Dca52390, Dca52450, Dca52496, Dca52497, Dca52513, Dca5255, Dca52570, Dca5259, Dca52600, Dca52606, Dca52621, Dca52638, Dca52687, Dca52694, Dca52708, Dca52769, Dca5277, Dca52776, Dca52798,
Dca52964, Dca52972, Dca53075, Dca53080, Dca53093, Dca53115, Dca53116, Dca53122, Dca53124, Dca53132, Dca53161, Dca53176, Dca53204, Dca5321, Dca53211, Dca53246, Dca53265, Dca53279, Dca5330, Dca53310, Dca53336, Dca53372, Dca53379, Dca53382, Dca53390,
Dca53457, Dca53483, Dca53541, Dca53590, Dca53637, Dca53663, Dca53705, Dca53769, Dca53819, Dca53856, Dca53973, Dca53975, Dca54022, Dca54084, Dca54131, Dca54132, Dca54138, Dca54219, Dca54226, Dca54240, Dca54246, Dca54254, Dca54257, Dca54286, Dca54325,
Dca5434, Dca54371, Dca54387, Dca54476, Dca54499, Dca54581, Dca54582, Dca546, Dca54611, Dca54669, Dca5473, Dca54749, Dca54750, Dca5491, Dca54920, Dca54935, Dca54951, Dca54987, Dca55038, Dca55047, Dca5506, Dca55064, Dca55071, Dca55096, Dca55097,
Dca55153, Dca55194, Dca55198, Dca55220, Dca55223, Dca55238, Dca55272, Dca55337, Dca55446, Dca55455, Dca55458, Dca5548, Dca5549, Dca55571, Dca5558, Dca55592, Dca55598, Dca55673, Dca55786, Dca55787, Dca55819, Dca55836, Dca55843, Dca55866, Dca55883,
Dca55902, Dca55906, Dca55928, Dca55954, Dca55961, Dca55978, Dca55999, Dca56036, Dca56051, Dca56092, Dca56100, Dca5614, Dca56152, Dca56207, Dca56221, Dca56222, Dca56229, Dca56277, Dca56358, Dca56360, Dca56423, Dca5647, Dca5651, Dca5652, Dca56558,
Dca56691, Dca56777, Dca56815, Dca56842, Dca56852, Dca56887, Dca56893, Dca56901, Dca56910, Dca56955, Dca5698, Dca570, Dca57138, Dca57143, Dca57201, Dca57203, Dca57207, Dca57275, Dca57287, Dca57290, Dca573, Dca57316, Dca57369, Dca57403, Dca57421,
Dca57502, Dca57595, Dca57671, Dca57728, Dca57752, Dca57771, Dca5779, Dca57808, Dca5782, Dca57838, Dca57845, Dca57917, Dca5793, Dca57933, Dca57943, Dca57954, Dca58017, Dca58025, Dca5805, Dca58139, Dca58182, Dca58206, Dca58207, Dca58213, Dca58262,
Dca58273, Dca58311, Dca58407, Dca58417, Dca5843, Dca58445, Dca58484, Dca58490, Dca58491, Dca58493, Dca58612, Dca5865, Dca58669, Dca58700, Dca58738, Dca58741, Dca58841, Dca58875, Dca58878, Dca58926, Dca58999, Dca59005, Dca59047, Dca59115, Dca59119,
Dca59138, Dca59155, Dca59168, Dca59173, Dca59237, Dca59328, Dca59350, Dca59373, Dca5946, Dca59467, Dca59501, Dca59531, Dca59547, Dca59582, Dca59618, Dca59666, Dca59667, Dca59674, Dca59676, Dca59713, Dca5972, Dca59723, Dca59733, Dca59754, Dca5979,
Dca5980, Dca59820, Dca59862, Dca59896, Dca59903, Dca59915, Dca59945, Dca59986, Dca601, Dca6010, Dca60125, Dca60155, Dca60181, Dca60215, Dca60237, Dca6041, Dca60415, Dca60424, Dca60426, Dca60440, Dca60652, Dca60670, Dca60690, Dca60708, Dca60740,
Dca60749, Dca60764, Dca60779, Dca60783, Dca60788, Dca60818, Dca60872, Dca60875, Dca60889, Dca6093, Dca60938, Dca60943, Dca60973, Dca61097, Dca61169, Dca61199, Dca61202, Dca61252, Dca61260, Dca61263, Dca6137, Dca61390, Dca61467, Dca61468, Dca61485,
Dca61491, Dca61501, Dca61517, Dca61520, Dca61539, Dca61591, Dca6162, Dca61634, Dca6164, Dca61643, Dca61674, Dca61691, Dca61697, Dca61711, Dca61725, Dca61743, Dca61751, Dca61753, Dca6178, Dca61820, Dca61861, Dca61968, Dca6198, Dca61991, Dca62017,
Dca62026, Dca62043, Dca62061, Dca62087, Dca62140, Dca62174, Dca62195, Dca62198, Dca6221, Dca62222, Dca6228, Dca62286, Dca62317, Dca62335, Dca62338, Dca62339, Dca62436, Dca62465, Dca62485, Dca62532, Dca62533, Dca62563, Dca62613, Dca62621, Dca6308,
Dca6344, Dca6436, Dca6507, Dca6529, Dca6589, Dca6594, Dca6595, Dca6596, Dca6623, Dca664, Dca6682, Dca6698, Dca6708, Dca6714, Dca6797, Dca6808, Dca6844, Dca6872, Dca6891, Dca693, Dca694, Dca6944, Dca6951, Dca6970, Dca6980,
Dca6984, Dca699, Dca7008, Dca713, Dca7159, Dca7260, Dca7393, Dca7443, Dca7561, Dca7593, Dca7671, Dca7676, Dca7706, Dca7724, Dca7790, Dca7794, Dca7827, Dca7836, Dca8004, Dca8110, Dca8158, Dca8178, Dca8187, Dca8233, Dca8339,
Dca8380, Dca8398, Dca841, Dca8410, Dca8436, Dca8463, Dca8478, Dca8535, Dca8544, Dca855, Dca8562, Dca8638, Dca8639, Dca8687, Dca8699, Dca8702, Dca8705, Dca8755, Dca8758, Dca8849, Dca8870, Dca8897, Dca8898, Dca89, Dca8918,
Dca8922, Dca8932, Dca8935, Dca8936, Dca8966, Dca9055, Dca9106, Dca9107, Dca9179, Dca92, Dca9288, Dca9298, Dca9306, Dca9309, Dca9311, Dca9359, Dca9487, Dca9532, Dca9541, Dca9562, Dca9564, Dca9640, Dca9642, Dca9658, Dca969,
Dca9733, Dca9891, Dca9912, Dca9913, Dca9966

Regulon: Dca18814 targets
